Ubiquinone and other terpenoid-quinone biosynthesis - Shewanella benthica
KEGG pathway sbk00130
Organism: Shewanella benthica (Prokaryotes > Bacteria > other Gammaproteobacteria > Shewanella)
Projected from a reference pathway through KEGG orthologs, so not all of it need apply to this organism.
Class: Metabolism > Metabolism of cofactors and vitamins

Ubiquinone (UQ), also called coenzyme Q, and plastoquinone (PQ) are electron carriers in oxidative phosphorylation and photosynthesis, respectively. The quinoid nucleus of ubiquinone is derived from the shikimate pathway; 4-hydroxybenzoate is directly formed from chorismate in bacteria, while it can be formed from either chorismate or tyrosine in yeast. The following biosynthesis of terpenoid moiety involves reactions of prenylation, decarboxylation, and three hydroxylations alternating with three methylations. The order of these reactions are somewhat different between bacteria and yeast. Phylloquinone (vitamin K1), menaquinone (vitamin K2), and tocopherol (vitamin E) are fat-soluble vitamins. Phylloquinone is a compound present in all photosynthetic plants serving as a cofactor for photosystem I-mediated electron transport. Menaquinone is an obligatory component of the electron-transfer pathway in bacteria.

## Menaquinone biosynthesis, chorismate (+ polyprenyl-PP) => menaquinol (module M00116, complete in this genome)
Step 1: Chorismate <=> Isochorismate (R01717, EC 5.4.4.2). Catalysed by menaquinone-specific isochorismate synthase: menF (SHEWBE_0710).
Step 2: Isochorismate => 2-Succinyl-5-enolpyruvyl-6-hydroxy-3-cyclohexene-1-carboxylate. Isochorismate + 2-Oxoglutarate <=> 2-Succinyl-5-enolpyruvyl-6-hydroxy-3-cyclohexene-1-carboxylate + CO2 (R08165, EC 2.2.1.9). Catalysed by 2-succinyl-5-enolpyruvyl-6-hydroxy-3-cyclohexene-1-carboxylate synthase: menD (SHEWBE_0799).
Step 3: 2-Succinyl-5-enolpyruvyl-6-hydroxy-3-cyclohexene-1-carboxylate => (1R,6R)-6-Hydroxy-2-succinylcyclohexa-2,4-diene-1-carboxylate. 2-Succinyl-5-enolpyruvyl-6-hydroxy-3-cyclohexene-1-carboxylate <=> (1R,6R)-6-Hydroxy-2-succinylcyclohexa-2,4-diene-1-carboxylate + Pyruvate (R08166, EC 4.2.99.20). Catalysed by 2-succinyl-6-hydroxy-2,4-cyclohexadiene-1-carboxylate synthase: menH (SHEWBE_0798).
Step 4: (1R,6R)-6-Hydroxy-2-succinylcyclohexa-2,4-diene-1-carboxylate => 2-Succinylbenzoate. 2-Succinylbenzoate + H2O <=> (1R,6R)-6-Hydroxy-2-succinylcyclohexa-2,4-diene-1-carboxylate (R04031, EC 4.2.1.113). Catalysed by o-succinylbenzoate synthase: SHEWBE_0797.
Step 5: 2-Succinylbenzoate => 2-Succinylbenzoyl-CoA. ATP + 2-Succinylbenzoate + CoA <=> AMP + Diphosphate + 2-Succinylbenzoyl-CoA (R04030, EC 6.2.1.26). Catalysed by o-succinylbenzoate---CoA ligase: SHEWBE_0796.
Step 6: 2-Succinylbenzoyl-CoA <=> 1,4-Dihydroxy-2-naphthoyl-CoA. 2-Succinylbenzoyl-CoA <=> 1,4-Dihydroxy-2-naphthoyl-CoA + H2O (R07263, EC 4.1.3.36). Catalysed by naphthoate synthase: menB (SHEWBE_0517).
Step 7: 1,4-Dihydroxy-2-naphthoyl-CoA => 1,4-Dihydroxy-2-naphthoate. 1,4-Dihydroxy-2-naphthoyl-CoA + H2O <=> 1,4-Dihydroxy-2-naphthoate + CoA (R07262, EC 3.1.2.28). Catalysed by 1,4-dihydroxy-2-naphthoyl-CoA hydrolase: SHEWBE_4330.
Step 8: 1,4-Dihydroxy-2-naphthoate + all-trans-Polyprenyl diphosphate => Demethylmenaquinol. all-trans-Polyprenyl diphosphate + 1,4-Dihydroxy-2-naphthoate <=> Demethylmenaquinol + Diphosphate + CO2 (R10757, EC 2.5.1.74). Catalysed by 1,4-dihydroxy-2-naphthoate polyprenyltransferase: menA (SHEWBE_1991).
Step 9: Demethylmenaquinol => Menaquinol. Demethylmenaquinol + S-Adenosyl-L-methionine <=> Menaquinol + S-Adenosyl-L-homocysteine (R09736, EC 2.1.1.163). Catalysed by demethylmenaquinone methyltransferase / 2-methoxy-6-polyprenyl-1,4-benzoquinol methylase: ubiE (SHEWBE_4482).

## Ubiquinone biosynthesis, prokaryotes, chorismate (+ polyprenyl-PP) => ubiquinol (module M00117, complete in this genome)
Step 1: Chorismate <=> 4-Hydroxybenzoate. 4-Hydroxybenzoate + Pyruvate <=> Chorismate (R01302, EC 4.1.3.40). Catalysed by chorismate lyase: ubiC (SHEWBE_0448).
Step 2: 4-Hydroxybenzoate + all-trans-Polyprenyl diphosphate => 4-Hydroxy-3-polyprenylbenzoate. all-trans-Polyprenyl diphosphate + 4-Hydroxybenzoate <=> 4-Hydroxy-3-polyprenylbenzoate + Diphosphate (R05000, EC 2.5.1.39). Catalysed by 4-hydroxybenzoate polyprenyltransferase: ubiA (SHEWBE_0028).
Step 3: 4-Hydroxy-3-polyprenylbenzoate => 2-Polyprenylphenol. 2-Polyprenylphenol + CO2 <=> 4-Hydroxy-3-polyprenylbenzoate (R04985, EC 4.1.1.98). Catalysed by 4-hydroxy-3-polyprenylbenzoate decarboxylase: ubiD (SHEWBE_0071); flavin prenyltransferase: ubiX (SHEWBE_1240).
Step 4: 2-Polyprenylphenol => 2-Polyprenyl-6-hydroxyphenol. 2-Polyprenylphenol + NADPH + H+ + Oxygen <=> 2-Polyprenyl-6-hydroxyphenol + NADP+ + H2O (R08768, EC 1.14.13.240). Catalysed by 2-polyprenylphenol 6-hydroxylase: visC (SHEWBE_1358).
Step 5: 2-Polyprenyl-6-hydroxyphenol => 2-Polyprenyl-6-methoxyphenol. 2-Polyprenyl-6-hydroxyphenol + S-Adenosyl-L-methionine <=> 2-Polyprenyl-6-methoxyphenol + S-Adenosyl-L-homocysteine (R08769, EC 2.1.1.222). Catalysed by 2-polyprenyl-6-hydroxyphenyl methylase / 3-demethylubiquinone-9 3-methyltransferase: ubiG (SHEWBE_2790).
Step 6: 2-Polyprenyl-6-methoxyphenol => 2-Methoxy-6-all-trans-polyprenyl-1,4-benzoquinol. 2-Polyprenyl-6-methoxyphenol + Oxygen <=> 2-Methoxy-6-all-trans-polyprenyl-1,4-benzoquinol + H2O (R12658, EC 1.14.13.-). Catalysed by 2-octaprenyl-6-methoxyphenol hydroxylase: ubiH (SHEWBE_1357).
Step 7: 2-Methoxy-6-all-trans-polyprenyl-1,4-benzoquinol => 5-Methoxy-2-methyl-3-(all-trans-polyprenyl)benzene-1,4-diol. S-Adenosyl-L-methionine + 2-Methoxy-6-all-trans-polyprenyl-1,4-benzoquinol <=> S-Adenosyl-L-homocysteine + 5-Methoxy-2-methyl-3-(all-trans-polyprenyl)benzene-1,4-diol (R09737, EC 2.1.1.201). Catalysed by demethylmenaquinone methyltransferase / 2-methoxy-6-polyprenyl-1,4-benzoquinol methylase: ubiE.
Step 8: 5-Methoxy-2-methyl-3-(all-trans-polyprenyl)benzene-1,4-diol => 3-Demethylubiquinol. 5-Methoxy-2-methyl-3-(all-trans-polyprenyl)benzene-1,4-diol + Reduced acceptor + Oxygen <=> 3-Demethylubiquinol + Acceptor + H2O (R12067, EC 1.14.99.60). Catalysed by 3-demethoxyubiquinol 3-hydroxylase: ubiF (SHEWBE_4017).
Step 9: 3-Demethylubiquinol => Ubiquinol. S-Adenosyl-L-methionine + 3-Demethylubiquinol <=> S-Adenosyl-L-homocysteine + Ubiquinol (R12657, EC 2.1.1.64). Catalysed by 2-polyprenyl-6-hydroxyphenyl methylase / 3-demethylubiquinone-9 3-methyltransferase: ubiG.

## Further reactions
- Links 2-Polyprenyl-3-methyl-6-methoxy-1,4-benzoquinone and 2-Polyprenyl-3-methyl-5-hydroxy-6-methoxy-1,4-benzoquinone. 2-Polyprenyl-3-methyl-6-methoxy-1,4-benzoquinone + Reduced acceptor + Oxygen <=> 2-Polyprenyl-3-methyl-5-hydroxy-6-methoxy-1,4-benzoquinone + Acceptor + H2O (R08775, EC 1.14.13.-). Catalysed by 3-demethoxyubiquinol 3-hydroxylase: ubiF.
- 3-(4-Hydroxyphenyl)pyruvate => Homogentisate. 3-(4-Hydroxyphenyl)pyruvate + Oxygen <=> Homogentisate + CO2 (R02521, EC 1.13.11.27). Catalysed by 4-hydroxyphenylpyruvate dioxygenase: melA (SHEWBE_3086).
- 2-Polyprenyl-6-methoxyphenol + Oxygen <=> 2-Polyprenyl-6-methoxy-1,4-benzoquinone + H2O (R08773, EC 1.14.13.-). Catalysed by 2-octaprenyl-6-methoxyphenol hydroxylase: ubiH.
- 2-Polyprenyl-6-methoxy-1,4-benzoquinone + S-Adenosyl-L-methionine <=> 2-Polyprenyl-3-methyl-6-methoxy-1,4-benzoquinone + S-Adenosyl-L-homocysteine (R08774). Catalysed by demethylmenaquinone methyltransferase / 2-methoxy-6-polyprenyl-1,4-benzoquinol methylase: ubiE.

## Compounds on the reference map, across all species
L-Tyrosine; 4-Hydroxybenzoate; p-Coumaroyl-CoA; Chorismate; Geranyl diphosphate; Geranylgeranyl diphosphate; Ubiquinol; trans-Cinnamate; Homogentisate; 4-Coumarate; Menaquinone; Isochorismate; 3-(4-Hydroxyphenyl)pyruvate; Phylloquinone; alpha-Tocopherol; gamma-Tocopherol; 2-Succinylbenzoate; 4-Hydroxybenzoyl-CoA; 2-Succinylbenzoyl-CoA; Phylloquinol; 1,4-Dihydroxy-2-naphthoate; (R)-3-(4-Hydroxyphenyl)lactate; 4-(beta-D-Glucosyloxy)benzoate; all-trans-Nonaprenyl diphosphate; Phytyl diphosphate; 2-Polyprenylphenol; (1R,6R)-6-Hydroxy-2-succinylcyclohexa-2,4-diene-1-carboxylate; Menaquinol; all-trans-Polyprenyl diphosphate; 4-Hydroxy-3-polyprenylbenzoate; Vitamin K1 epoxide; Spirodilactone; Geranylhydroquinone; 2-Phytyl-1,4-naphthoquinone; delta-Tocopherol; beta-Tocopherol; alpha-Tocotrienol; beta-Tocotrienol; gamma-Tocotrienol; delta-Tocotrienol; 1,4-Dihydroxy-2-naphthoyl-CoA; 2-Methyl-6-phytylquinol; 2,3-Dimethyl-5-phytylquinol; 2-Succinyl-5-enolpyruvyl-6-hydroxy-3-cyclohexene-1-carboxylate; Plastoquinol-9; Futalosine; Dehypoxanthine futalosine; Cyclic dehypoxanthine futalosine; 1,4-Dihydroxy-6-naphthoate; Shikonin; 2-Polyprenyl-6-hydroxyphenol; 2-Polyprenyl-6-methoxyphenol; 3,4-Dihydroxy-5-polyprenylbenzoate; 3-Methoxy-4-hydroxy-5-polyprenylbenzoate; 2-Methyl-6-solanyl-1,4-benzoquinol; Geranyl-hydroxybenzoate; 3''-Hydroxy-geranylhydroquinone; Deoxyshikonin; Dihydroechinofuran; Dihydroshikonofuran; Demethylmenaquinol; 2-Methoxy-6-all-trans-polyprenyl-1,4-benzoquinol; 5-Methoxy-2-methyl-3-(all-trans-polyprenyl)benzene-1,4-diol; 2,3-Epoxymenaquinone; 6-Geranylgeranyl-2-methylbenzene-1,4-diol; 6-Geranylgeranyl-2,3-dimethylbenzene-1,4-diol; 3-[(1-Carboxyvinyl)oxy]benzoate; 6-Amino-6-deoxyfutalosine; Demethylphylloquinol; 3-Demethylubiquinol; 2-Carboxy-1,4-naphthoquinone

## Modules complete in this genome
- Menaquinone biosynthesis, chorismate (+ polyprenyl-PP) => menaquinol (M00116)
- Ubiquinone biosynthesis, prokaryotes, chorismate (+ polyprenyl-PP) => ubiquinol (M00117)
- Ubiquinone biosynthesis, O2-independent, prokaryotes, chorismate (+ polyprenyl-PP) => ubiquinol (M00989)

## Related pathways
- Oxidative phosphorylation; Phenylalanine, tyrosine and tryptophan biosynthesis; Terpenoid backbone biosynthesis
